Organism: Vibrio cincinnatiensis DSM 19608. Proteins placed by automatic annotation (unreviewed entries).

Sub-pathway: L-ornithine from N(2)-acetyl-L-ornithine (linear)
Step 1 of 1: acetylornithine deacetylase (EC 3.5.1.16). Genes: argE (SAMN02745782_02374, A0A1T4QZ72)
  N(2)-acetyl-L-ornithine + H2O = L-ornithine + acetate [RHEA:15941]

Sub-pathway: N(2)-acetyl-L-ornithine from L-glutamate
Step 1 of 4: amino-acid N-acetyltransferase (EC 2.3.1.1). Genes: argA (SAMN02745782_01244, A0A1T4N6W6)
  L-glutamate + acetyl-CoA = N-acetyl-L-glutamate + CoA + H(+) [RHEA:24292]
Step 2 of 4: acetylglutamate kinase (EC 2.7.2.8). Genes: argB (SAMN02745782_02372, A0A1T4QZJ0)
  N-acetyl-L-glutamate + ATP = N-acetyl-L-glutamyl 5-phosphate + ADP [RHEA:14629]
Step 3 of 4: N-acetyl-gamma-glutamyl-phosphate reductase (EC 1.2.1.38). Genes: argC (SAMN02745782_02373, A0A1T4QZK1)
  N-acetyl-L-glutamate 5-semialdehyde + phosphate + NADP(+) = N-acetyl-L-glutamyl 5-phosphate + NADPH + H(+) [RHEA:21588]
Step 4 of 4: acetylornithine transaminase (EC 2.6.1.11). Genes: argD (SAMN02745782_02352, A0A1T4QXX9)
  N(2)-acetyl-L-ornithine + 2-oxoglutarate = N-acetyl-L-glutamate 5-semialdehyde + L-glutamate [RHEA:18049]

Sub-pathway: carbamoyl phosphate from bicarbonate
Step 1 of 1: carbamoyl-phosphate synthase (glutamine-hydrolyzing) (EC 6.3.5.5). Genes: carA (SAMN02745782_01184, A0A1T4N2C8)
  hydrogencarbonate + L-glutamine + 2 ATP + H2O = carbamoyl phosphate + L-glutamate + 2 ADP + phosphate + 2 H(+) [RHEA:18633]
  L-glutamine + H2O = L-glutamate + NH4(+) [RHEA:15889]
Step 1 of 1: carbamoyl-phosphate synthase (glutamine-hydrolyzing) (EC 6.3.5.5); carbamoyl-phosphate synthase (ammonia) (EC 6.3.4.16). Genes: carB (SAMN02745782_01185, A0A1T4N2D7)
  hydrogencarbonate + L-glutamine + 2 ATP + H2O = carbamoyl phosphate + L-glutamate + 2 ADP + phosphate + 2 H(+) [RHEA:18633]
  hydrogencarbonate + NH4(+) + 2 ATP = carbamoyl phosphate + 2 ADP + phosphate + 2 H(+) [RHEA:18029]

Sub-pathway: L-arginine from L-ornithine and carbamoyl phosphate
Step 2 of 3: argininosuccinate synthase (EC 6.3.4.5). Genes: argG (SAMN02745782_02371, A0A1T4QZ31)
  L-citrulline + L-aspartate + ATP = 2-(N(omega)-L-arginino)succinate + AMP + diphosphate + H(+) [RHEA:10932]
Step 3 of 3: argininosuccinate lyase (EC 4.3.2.1). Genes: argH (SAMN02745782_02370, A0A1T4QYU7)
  2-(N(omega)-L-arginino)succinate = fumarate + L-arginine [RHEA:24020]

Not placed at a step:
Other members. Genes: argR (SAMN02745782_02122, A0A1T4QHF4)

Pathway: L-arginine biosynthesis (amino-acid biosynthesis) in Vibrio cincinnatiensis DSM 19608.
